Hydrolases: acting on ester bonds (EC 3.1) in the metabolic network seed_Seed272561_1 of Chlamydia trachomatis serovar D (strain ATCC VR-885 / DSM 19411 / UW-3/Cx)

- 2'-Deoxyuridine 5'-monophosphate phosphohydrolase (rxn01521): dUMP + H2O => 2'-deoxyuridine + phosphate [cytoplasm]. Genes: peg.220. EC 3.1.3.5, 3.1.3.89, 3.1.3.2
- 2-Phosphoglycolate phosphohydrolase (rxn00980): 2-phosphoglycolate + H2O => glycolate + phosphate [cytoplasm]. Genes: peg.475. EC 3.1.3.18
- 3-Deoxy-D-manno-octulosonate-8-phosphate 8-phosphohydrolase (rxn02404): 3-deoxy-alpha-D-manno-2-octulosonate-8-phosphate + H2O => 3-deoxy-D-manno-octulosonate + phosphate [cytoplasm]. EC 3.1.3.45
- 6-Phospho-D-glucono-1,5-lactone lactonohydrolase (rxn01476): 6-phospho-D-glucono-1,5-lactone + H2O <=> 6-phospho-D-gluconate + H(+) [cytoplasm]. Genes: peg.188. EC 3.1.1.31
- Adenosine 3',5'-bisphosphate 3'-phosphohydrolase (rxn00137): adenosine 3',5'-bisphosphate + H2O => AMP + phosphate [cytoplasm]. EC 3.1.3.7
- D-glycero-beta-D-manno-heptose 1,7-bisphosphate 7-phosphohydrolase (rxn03919): D-glycero-beta-D-manno-heptose 1,7-bisphosphate + H2O => D-glycero-beta-D-manno-heptose 1-phosphate + phosphate [cytoplasm]. EC 3.1.3.82
- R07280 (rxn05039): 5-Amino-6--5-phosphoribitylaminouracil + H2O => 4--1-D-Ribitylamino-5-aminouracil + phosphate [cytoplasm]. EC 3.1.3.104
